Alanine and Aspartate Metabolism in Chryseobacterium indologenes CI 885
Subsystem of EMBL GEMs Chryseobacterium indologenes CI 885, a genome-scale metabolic model of Chryseobacterium indologenes CI 885. It holds 7 reactions and 12 genes.
The model file names no subsystems; reactions are grouped by the subsystem or pathway that their identifiers have in BiGG, VMH, KEGG or MetaCyc, so a group may be only a fragment of its pathway.

1. Alanine racemase (ALAR), EC 5.1.1.1
   L-Alanine <=> D-Alanine  (cytosol)
   Genes: WP_062700528.1

2. L-alanine transaminase (ALATA_L), EC 2.6.1.2
   2-Oxoglutarate + L-Alanine <=> L-Glutamate + Pyruvate  (cytosol)
   Genes: WP_062697854.1 or WP_062698897.1

3. Aspartate transaminase (ASPTA), EC 2.6.1.1
   2-Oxoglutarate + L-Aspartate <=> L-Glutamate + Oxaloacetate  (cytosol)
   Genes: WP_062696755.1 or WP_062697854.1 or WP_062699053.1 or WP_062699621.1

4. L-asparaginase (ASNNpp), EC 3.5.1.38
   L-Asparagine + H2O => L-Aspartate + Ammonium  (periplasm)
   Genes: WP_062701028.1

5. L-asparaginase (ASNN), EC 3.5.1.38
   L-Asparagine + H2O => L-Aspartate + Ammonium  (cytosol)
   Genes: WP_062696973.1 or WP_062700140.1 or WP_062701028.1

6. Asparagine synthase (glutamine-hydrolysing) (ASNS1), EC 6.3.5.4
   L-Aspartate + ATP + L-Glutamine + H2O => AMP + L-Asparagine + L-Glutamate + H+ + Diphosphate  (cytosol)
   Genes: WP_062697987.1 or WP_062701084.1

7. L-aspartase (ASPT), EC 4.3.1.1
   L-Aspartate => Fumarate + Ammonium  (cytosol)
   Genes: WP_062702715.1

Genes: WP_062700528.1, WP_062697854.1, WP_062698897.1, WP_062696973.1, WP_062700140.1, WP_062701028.1, WP_062697987.1, WP_062701084.1, WP_062702715.1, WP_062696755.1, WP_062699053.1, WP_062699621.1